Amino acid metabolism > biosynthesis > aspartate family > aspartate-derived amino acids > isoleucine > threonine reactive imine intermediate deaminase (RidA)
Secale cereale, MapMan bin assignment (PLAZA 5.0)

Identifier: 4.1.2.2.8.1
Parent bin: Amino acid metabolism > biosynthesis > aspartate family > aspartate-derived amino acids > isoleucine

Genes assigned to this bin (1):
- GWHGASIY007977
